Fatty acid oxidation in Bos taurus (part 2 of 3)
Subsystem of 9913 (GEMsforTrophicLevels), a genome-scale metabolic model of Bos taurus. It holds 496 reactions and 73 genes.

181. Fatty Acid Beta Oxidation (C16->C14), Mitochondrial (FAOXC16C14m)
   CoA + FAD + H2O + NAD+ + palmitoyl-CoA -> acetyl-CoA + FADH2 + H+ + myristoyl-CoA + NADH  (mitochondria)
   Genes: ACADVL and HADHB and HADHA
   Evidence: PMID 20195903, 20490924

182. Beta Oxidation of Long Chain Fatty Acid (FAOXC140), EC 1.3.99.3
   6 CoA + 6 FAD + 6 H2O + myristoyl-CoA + 6 NAD+ -> 7 acetyl-CoA + 6 FADH2 + 6 H+ + 6 NADH  (mitochondria)
   Genes: ACADS or ACADM
   Evidence: PMID 2565344

183. Trans-Tetradec-2-Enoyl Coenzyme A Reductase (r0652), EC 1.3.1.38
   myristoyl-CoA + NADP+ <-> (2E)-tetradecenoyl-CoA + H+ + NADPH  (mitochondria)
   Genes: PECR or MECR
   Evidence: PMID 12654921

184. Acyl-CoA Oxidase (r1449), EC 1.3.3.6
   myristoyl-CoA + ubiquinone -> (2E)-tetradecenoyl-CoA + ubiquinol  (mitochondria)
   Genes: ACOX3 or ACOX1
   Evidence: PMID 17603022, 1774065, 3597357, 6240978, 7876265

185. Fatty Acid Beta Oxidation (C14->C12), Mitochondrial (FAOXC14C12m)
   CoA + FAD + H2O + myristoyl-CoA + NAD+ -> acetyl-CoA + FADH2 + H+ + lauroyl-CoA + NADH  (mitochondria)
   Genes: ACADVL and HADHB and HADHA
   Evidence: PMID 20195903, 20490924

186. Trans-Dodec-2-Enoyl Coenzyme A Reductase (r0638), EC 1.3.1.38
   lauroyl-CoA + NADP+ <-> (2E)-dodecenoyl-CoA + H+ + NADPH  (mitochondria)
   Genes: PECR or MECR
   Evidence: PMID 12654921

187. Acyl-CoA Oxidase (r1447), EC 1.3.3.6
   lauroyl-CoA + ubiquinone -> (2E)-dodecenoyl-CoA + ubiquinol  (mitochondria)
   Genes: ACOX3 or ACOX1
   Evidence: PMID 17603022, 1774065, 3597357, 6240978, 7876265

188. Fatty Acid Beta Oxidation (C12->C10), Mitochondrial (FAOXC12C10m)
   CoA + FAD + H2O + lauroyl-CoA + NAD+ -> acetyl-CoA + decanoyl-CoA + FADH2 + H+ + NADH  (mitochondria)
   Genes: (HADH or ENSBTAG00000039406) and ACAA2 and ENSBTAG00000017710 and ACADM
   Evidence: PMID 20195903, 20490924

189. Trans-Dec-2-Enoyl Coenzyme A Reductase (r0735), EC 1.3.1.38
   decanoyl-CoA + NADP+ <-> (2E)-decenoyl-CoA + H+ + NADPH  (mitochondria)
   Genes: PECR or MECR
   Evidence: PMID 12654921

190. Fatty Acid Beta Oxidation (C10:1->C8), Mitochondrial (FAOXC101C8m)
   (2E)-decenoyl-CoA + CoA + H2O + NAD+ -> acetyl-CoA + H+ + NADH + octanoyl-CoA  (mitochondria)
   Genes: (HADH or ENSBTAG00000039406) and ACAA2 and ENSBTAG00000017710
   Evidence: PMID 20195903, 20490924

191. Acyl-CoA Oxidase (r1451), EC 1.3.3.6
   decanoyl-CoA + ubiquinone -> (2E)-decenoyl-CoA + ubiquinol  (mitochondria)
   Genes: ACOX3 or ACOX1
   Evidence: PMID 17603022, 1774065, 3597357, 6240978, 7876265

192. Fatty Acid Beta Oxidation (C10->Ohc10), Mitochondrial (FAOXC10C10OHm)
   decanoyl-CoA + FAD + H2O -> (S)-hydroxydecanoyl-CoA + FADH2  (mitochondria)
   Genes: ENSBTAG00000017710 and ACADM
   Evidence: PMID 1730577, 1912723, 7318031

193. Transport of (S)-3-Hydroxydecanoyl Coenzyme A from Mitochondria into the Cytosol (HDCACBP)
   (S)-hydroxydecanoyl-CoA [mitochondria] <-> (S)-hydroxydecanoyl-CoA [cytosol]
   Genes: DBI
   Evidence: PMID 20511713, 11859412, 16908521, 8001684

194. Fatty Acid Beta Oxidation (C10->C8), Mitochondrial (FAOXC10C8m)
   CoA + decanoyl-CoA + FAD + H2O + NAD+ -> acetyl-CoA + FADH2 + H+ + NADH + octanoyl-CoA  (mitochondria)
   Genes: (HADH or ENSBTAG00000039406) and ACAA2 and ENSBTAG00000017710 and ACADM
   Evidence: PMID 20195903, 20490924

195. Fatty Acid Beta Oxidation (C12->Ohc12), Mitochondrial (FAOXC12C12OHm)
   FAD + H2O + lauroyl-CoA -> (S)-3-hydroxydodecanoyl-CoA + FADH2  (mitochondria)
   Genes: ENSBTAG00000017710 and ACADM
   Evidence: PMID 1730577

196. Transport of (S)-3-Hydroxydodecanoyl Coenzyme A from Mitochondria into the Cytosol (HDDACBP)
   (S)-3-hydroxydodecanoyl-CoA [mitochondria] <-> (S)-3-hydroxydodecanoyl-CoA [cytosol]
   Genes: DBI
   Evidence: PMID 20511713, 11859412, 16908521, 8001684

197. Fatty Acid Beta Oxidation (C14->C14Oh), Mitochondrial (FAOXC14C14OHm)
   FAD + H2O + myristoyl-CoA -> (S)-3-hydroxytetradecanoyl-CoA + FADH2  (mitochondria)
   Genes: ACADVL and HADHA
   Evidence: PMID 11427448

198. Transport of (S)-3-Hydroxytetradecanoyl Coenzyme A from Mitochondria into the Cytosol (HTDCACBP)
   (S)-3-hydroxytetradecanoyl-CoA [mitochondria] <-> (S)-3-hydroxytetradecanoyl-CoA [cytosol]
   Genes: DBI
   Evidence: PMID 20511713, 11859412, 16908521, 8001684

199. Fatty Acid Beta Oxidation (C16->C16Oh), Mitochondrial (FAOXC16C16OHm)
   FAD + H2O + palmitoyl-CoA -> FADH2 + 3-Hydroxyhexadecanoyl Coenzyme A  (mitochondria)
   Genes: ACADVL and HADHA
   Evidence: PMID 9510849

200. Transport of 3-Hydroxyhexadecanoylcoa from Mitochondria into the Cytosol (HDECAACBP)
   3-Hydroxyhexadecanoyl Coenzyme A [mitochondria] <-> 3-Hydroxyhexadecanoyl Coenzyme A [cytosol]
   Genes: DBI
   Evidence: PMID 20511713, 11859412, 16908521, 8001684

201. Fatty Acid Beta Oxidation (C18->C18Oh), Mitochondrial (FAOXC18C18OHm)
   FAD + H2O + stearoyl-CoA -> FADH2 + (S)-3-Hydroxyoctadecanoyl Coenzyme A  (mitochondria)
   Genes: ACADVL and HADHA
   Evidence: PMID 11751554

202. Transport of (S)-3-Hydroxyoctadecanoyl Coenzyme A from Mitochondria into the Cytosol (HOCDACBP)
   (S)-3-Hydroxyoctadecanoyl Coenzyme A [mitochondria] <-> (S)-3-Hydroxyoctadecanoyl Coenzyme A [cytosol]
   Genes: DBI
   Evidence: PMID 20511713, 11859412, 16908521, 8001684

203. Beta Oxidation of Fatty Acid (FAOXC2031836m), EC 4.2.1.74
   CoA + dihomo-gamma-linolenoyl-CoA + FAD + H2O + NAD+ -> acetyl-CoA + FADH2 + gamma-linolenoyl-CoA + H+ + NADH  (mitochondria)
   Genes: ACADS or ACADM

204. Beta Oxidation of Fatty Acid (FAOXC183806m), EC 4.2.1.74
   5 CoA + gamma-linolenoyl-CoA + 5 H2O + 5 NAD+ + 2 O2 -> 5 acetyl-CoA + 5 H+ + 2 H2O2 + 5 NADH + octanoyl-CoA  (mitochondria)
   Genes: ACADS or ACADM

205. Fatty Acid Beta Oxidation (C18:3->C16:3), Mitochondrial (FAOXC183C163Gm)
   CoA + FAD + gamma-linolenoyl-CoA + H2O + NAD+ -> acetyl-CoA + FADH2 + H+ + NADH + 4,7,10-Hexadecatrienoyl Coenzyme A  (mitochondria)
   Genes: ACADVL and HADHB and HADHA
   Evidence: PMID 20195903, 20490924

206. Fatty Acid Beta Oxidation (C16:3->C16:4), Mitochondrial (FAOXC163C164Gm)
   FAD + 4,7,10-Hexadecatrienoyl Coenzyme A -> FADH2 + 2,4,7,10-Hexadecatetraenoyl Coenzyme A  (mitochondria)
   Genes: ACADVL

207. Fatty Acid Beta Oxidation (C16:4->C16:3), Mitochondrial (FAOXC164GC163m)
   H+ + NADPH + 2,4,7,10-Hexadecatetraenoyl Coenzyme A -> NADP+ + 3,7,10-Hexadecatrienoyl Coenzyme A  (mitochondria)
   Genes: DECR1
   Evidence: PMID 7818482

208. Isomerization (C16:3), Mitochondrial (FAOXC163Gm)
   3,7,10-Hexadecatrienoyl Coenzyme A -> 2,7,10-Hexadecatrienoyl Coenzyme A  (mitochondria)
   Genes: ECI1

209. Fatty Acid Beta Oxidation (C16:3->C14:2), Mitochondrial (FAOXC163GC142m)
   CoA + H2O + NAD+ + 2,7,10-Hexadecatrienoyl Coenzyme A -> acetyl-CoA + H+ + NADH + 5,8-Tetradecadienoyl Coenzyme A  (mitochondria)
   Genes: HADHB and HADHA
   Evidence: PMID 20195903, 20490924

210. Fatty Acid Beta Oxidation (C14:2->C12:2), Mitochondrial (FAOXC142C122m)
   CoA + FAD + H2O + NAD+ + 5,8-Tetradecadienoyl Coenzyme A -> acetyl-CoA + FADH2 + H+ + NADH + 3,6-Dodecadienoyl Coenzyme A  (mitochondria)
   Genes: ACADVL and HADHB and HADHA
   Evidence: PMID 20195903, 20490924

211. Isomerization (C12:2), Mitochondrial (FAOXC122m)
   3,6-Dodecadienoyl Coenzyme A -> 2,6-Dodecadienoyl Coenzyme A  (mitochondria)
   Genes: ECI1

212. Fatty Acid Beta Oxidation (C12:2->C10:1), Mitochondrial (FAOXC122C101m)
   CoA + H2O + NAD+ + 2,6-Dodecadienoyl Coenzyme A -> 4-cis-decenoyl-CoA + acetyl-CoA + H+ + NADH  (mitochondria)
   Genes: (HADH or ENSBTAG00000039406) and ACAA2 and ENSBTAG00000017710
   Evidence: PMID 20195903, 20490924

213. Acyl Coenzyme A Oxidase (RE3626M), EC 1.3.3.6
   4-cis-decenoyl-CoA + O2 -> 2-trans-4-cis-decadienoyl-CoA + H2O2  (mitochondria)
   Genes: ACOX1
   Evidence: PMID 11356164, 7775433

214. Reduction (C10:2->C10:1), Mitochondrial (FAOXC102C101m)
   2-trans-4-cis-decadienoyl-CoA + H+ + NADPH -> NADP+ + trans-3-decenoyl-CoA  (mitochondria)
   Genes: DECR1
   Evidence: PMID 7818482

215. Beta Oxidation Fatty Acid (FAOXC204184m), EC 4.2.1.74
   (8Z,11Z,14Z,17Z)-eicosatetraenoyl-CoA + CoA + FAD + H2O + NAD+ -> (6Z,9Z,12Z,15Z)-octadecatetraenoyl-CoA + acetyl-CoA + FADH2 + H+ + NADH  (mitochondria)
   Genes: ACADS or ACADM

216. Beta Oxidation of Fatty Acid (FAOXC18480m), EC 4.2.1.74
   (6Z,9Z,12Z,15Z)-octadecatetraenoyl-CoA + 5 CoA + FAD + 5 H2O + 5 NAD+ -> 5 acetyl-CoA + FADH2 + 5 H+ + 5 NADH + octanoyl-CoA  (mitochondria)
   Genes: ACADS or ACADM

217. Fatty Acid Beta Oxidation (C18:4->C16:4), Mitochondrial (FAOXC184C164m)
   (6Z,9Z,12Z,15Z)-octadecatetraenoyl-CoA + CoA + FAD + H2O + NAD+ -> acetyl-CoA + FADH2 + H+ + NADH + 4,7,10,13-Hexadecatetraenoyl Coenzyme A  (mitochondria)
   Genes: ACADVL and HADHB and HADHA
   Evidence: PMID 20195903, 20490924

218. Fatty Acid Beta Oxidation (C16:4->C16:5), Mitochondrial (FAOXC164C165m)
   FAD + 4,7,10,13-Hexadecatetraenoyl Coenzyme A -> FADH2 + 2,4,7,10,13-Hexadecapentaenoyl Coenzyme A  (mitochondria)
   Genes: ACADVL

219. Fatty Acid Beta Oxidation (C16:5->C16:4), Mitochondrial (FAOXC165C164m)
   H+ + NADPH + 2,4,7,10,13-Hexadecapentaenoyl Coenzyme A -> NADP+ + 3,7,10,13-Hexadecatetraenoyl Coenzyme A  (mitochondria)
   Genes: DECR1
   Evidence: PMID 7818482

220. Isomerization (C16:4), Mitochondrial (FAOXC164m)
   3,7,10,13-Hexadecatetraenoyl Coenzyme A -> 2,7,10,13-Hexadecatetraenoyl Coenzyme A  (mitochondria)
   Genes: ECI1

221. Fatty Acid Beta Oxidation (C16:4->C14:3), Mitochondrial (FAOXC164C143m)
   CoA + H2O + NAD+ + 2,7,10,13-Hexadecatetraenoyl Coenzyme A -> acetyl-CoA + H+ + NADH + 5,8,11-Tetradecatrienoyl Coenzyme A  (mitochondria)
   Genes: HADHB and HADHA
   Evidence: PMID 20195903, 20490924

222. Beta Oxidation of Long Chain Fatty Acid (FAOXC2242046m), EC 4.2.1.74
   (7Z,10Z,13Z,16Z)-docosatetraenoyl-CoA + CoA + FAD + H2O + NAD+ -> acetyl-CoA + arachidonyl-CoA + FADH2 + H+ + NADH  (mitochondria)
   Genes: ACADS or ACADM

223. Beta Oxidation of Long Chain Fatty Acid (FAOXC204), EC 1.3.99.3
   arachidonyl-CoA + 9 CoA + 5 FAD + 9 H2O + 9 NAD+ -> 10 acetyl-CoA + 5 FADH2 + 9 H+ + 9 NADH  (mitochondria)
   Genes: ACADS or ACADM
   Evidence: PMID 2565344, 3035565

224. Acyl Coenzyme A Oxidase (RE2985M), EC 1.3.3.6
   arachidonyl-CoA + O2 -> 2-trans-cis,cis,cis,cis-4,8,11,14-eicosapentaenoyl-CoA + H2O2  (mitochondria)
   Genes: ACOX1
   Evidence: PMID 10407780, 7775433

225. Beta Oxidation of Long Chain Fatty Acid (FAOXC2252053m), EC 4.2.1.74
   (4Z,7Z,10Z,13Z,16Z)-docosapentaenoyl-CoA + CoA + H2O + NAD+ + O2 -> (5Z,8Z,11Z,14Z,17Z)-eicosapentaenoyl-CoA + acetyl-CoA + H+ + H2O2 + NADH  (mitochondria)
   Genes: ACADS or ACADM

226. Beta Oxidation of Fatty Acid (FAOXC2051843m), EC 4.2.1.74
   (5Z,8Z,11Z,14Z,17Z)-eicosapentaenoyl-CoA + CoA + H2O + NAD+ -> (6Z,9Z,12Z,15Z)-octadecatetraenoyl-CoA + acetyl-CoA + H+ + NADH  (mitochondria)
   Genes: ACADS or ACADM

227. Beta Oxidation of Long Chain Fatty Acid (FAOXC226205m), EC 4.2.1.74
   (4Z,7Z,10Z,13Z,16Z,19Z)-docosahexaenoyl-CoA + CoA + H2O + NAD+ -> (5Z,8Z,11Z,14Z,17Z)-eicosapentaenoyl-CoA + acetyl-CoA + H+ + NADH  (mitochondria)
   Genes: ACADS or ACADM
   Evidence: PMID 2565344, 3035565

228. Beta Oxidation of Long Chain Fatty Acid (FAOXC241181x), EC 4.2.1.74
   (15Z)-tetracosenoyl-CoA + 3 CoA + 3 H2O + 3 NAD+ + 3 O2 -> 3 acetyl-CoA + 3 H+ + 3 H2O2 + 3 NADH + oleoyl-CoA  (peroxisome)
   Genes: (HSD17B4 and ACAA1 and ACOX1) or (ACAA1 and EHHADH and ACOX1)

229. Beta Oxidation of Long Chain Fatty Acid (FAOXC2442246x), EC 4.2.1.74
   (9Z,12Z,15Z,18Z)-tetracosatetraenoyl-CoA + CoA + H2O + NAD+ + O2 -> acetyl-CoA + H+ + H2O2 + NADH + (7Z,10Z,13Z,16Z)-docosatetraenoyl-CoA  (peroxisome)
   Genes: (HSD17B4 and ACAA1 and ACOX1) or (ACAA1 and EHHADH and ACOX1)

230. Beta Oxidation of Long Chain Fatty Acid (FAOXC2452253x), EC 4.2.1.74
   (9Z,12Z,15Z,18Z,21Z)-tetracosapentaenoyl-CoA + CoA + H2O + NAD+ + O2 -> acetyl-CoA + H+ + H2O2 + NADH + (7Z,10Z,13Z,16Z,19Z)-docosapentaenoyl-CoA  (peroxisome)
   Genes: (HSD17B4 and ACAA1 and ACOX1) or (ACAA1 and EHHADH and ACOX1)

231. Beta Oxidation of Long Chain Fatty Acid (FAOXC2452256x), EC 4.2.1.74
   (6Z,9Z,12Z,15Z,18Z)-tetracosapentaenoyl-CoA + CoA + H2O + NAD+ + O2 -> (4Z,7Z,10Z,13Z,16Z)-docosapentaenoyl-CoA + acetyl-CoA + H+ + H2O2 + NADH  (peroxisome)
   Genes: (HSD17B4 and ACAA1 and ACOX1) or (ACAA1 and EHHADH and ACOX1)

232. Beta Oxidation of Long Chain Fatty Acid (FAOXC2252053x), EC 4.2.1.74
   (4Z,7Z,10Z,13Z,16Z)-docosapentaenoyl-CoA + CoA + H2O + NAD+ + O2 -> acetyl-CoA + H+ + H2O2 + NADH + (5Z,8Z,11Z,14Z,17Z)-eicosapentaenoyl-CoA  (peroxisome)
   Genes: (HSD17B4 and ACAA1 and ACOX1) or (ACAA1 and EHHADH and ACOX1)

233. Beta Oxidation of Long Chain Fatty Acid (FAOXC2051843x), EC 4.2.1.74
   CoA + H2O + NAD+ + (5Z,8Z,11Z,14Z,17Z)-eicosapentaenoyl-CoA -> acetyl-CoA + H+ + NADH + (6Z,9Z,12Z,15Z)-octadecatetraenoyl-CoA  (peroxisome)
   Genes: (ACAA1 and EHHADH and ACOX1) or (HSD17B4 and ACAA1 and ACOX1)

234. Beta Oxidation of Long Chain Fatty Acid (FAOXC18480x), EC 4.2.1.74
   5 CoA + 5 H2O + 5 NAD+ + O2 + (6Z,9Z,12Z,15Z)-octadecatetraenoyl-CoA -> 5 acetyl-CoA + 5 H+ + H2O2 + 5 NADH + octanoyl-CoA  (peroxisome)
   Genes: (HSD17B4 and ACAA1 and ACOX1) or (ACAA1 and EHHADH and ACOX1)

235. Fatty Acid Beta Oxidation (C18:4->C16:4), Peroxisomal (FAOXC184C164x)
   CoA + H2O + NAD+ + O2 + (6Z,9Z,12Z,15Z)-octadecatetraenoyl-CoA -> acetyl-CoA + H+ + H2O2 + NADH + 4,7,10,13-Hexadecatetraenoyl Coenzyme A  (peroxisome)
   Genes: HSD17B4 and ACAA1 and EHHADH and ACOX1
   Evidence: PMID 20558530

236. Fatty Acid Beta Oxidation (C16:4->C16:5), Peroxisomal (FAOXC164C165x)
   O2 + 4,7,10,13-Hexadecatetraenoyl Coenzyme A -> H2O2 + 2,4,7,10,13-Hexadecapentaenoyl Coenzyme A  (peroxisome)
   Genes: ACOX1
   Evidence: PMID 18536048, 17458872

237. Fatty Acid Beta Oxidation (C16:5->C16:4), Peroxisomal (FAOXC165C164x)
   H+ + NADPH + 2,4,7,10,13-Hexadecapentaenoyl Coenzyme A -> NADP+ + 3,7,10,13-Hexadecatetraenoyl Coenzyme A  (peroxisome)
   Genes: DECR2
   Evidence: PMID 11514237

238. Isomerization (C16:4), Peroxisomal (FAOXC164x)
   3,7,10,13-Hexadecatetraenoyl Coenzyme A -> 2,7,10,13-Hexadecatetraenoyl Coenzyme A  (peroxisome)
   Genes: ECI2 or EHHADH
   Evidence: PMID 2303409, 10419495

239. Fatty Acid Beta Oxidation (C16:4->C14:3), Peroxisomal (FAOXC164C143x)
   CoA + H2O + NAD+ + 2,7,10,13-Hexadecatetraenoyl Coenzyme A -> acetyl-CoA + H+ + NADH + 5,8,11-Tetradecatrienoyl Coenzyme A  (peroxisome)
   Genes: HSD17B4 and ACAA1 and EHHADH
   Evidence: PMID 7876265, 20558530

240. Fatty Acid Beta Oxidation (C14:3->C12:3), Peroxisomal (FAOXC143C123x)
   CoA + H2O + NAD+ + O2 + 5,8,11-Tetradecatrienoyl Coenzyme A -> acetyl-CoA + H+ + H2O2 + NADH + 3,6,9-Dodecatrienoyl Coenzyme A  (peroxisome)
   Genes: HSD17B4 and ACAA1 and EHHADH and ACOX1
   Evidence: PMID 20558530

241. Isomerization (C12:3), Peroxisomal (FAOXC123x)
   3,6,9-Dodecatrienoyl Coenzyme A -> 2,6,9-Dodecatrienoyl Coenzyme A  (peroxisome)
   Genes: ECI2 or EHHADH
   Evidence: PMID 2303409, 10419495

242. Fatty Acid Beta Oxidation (C12:3->C10:2), Peroxisomal (FAOXC123C102x)
   CoA + H2O + NAD+ + 2,6,9-Dodecatrienoyl Coenzyme A -> acetyl-CoA + H+ + NADH + 4,7-Decadienoyl Coenzyme A  (peroxisome)
   Genes: HSD17B4 and ACAA1 and EHHADH
   Evidence: PMID 20558530, 20064629

243. Fatty Acid Beta Oxidation (C10:2->C10:3), Peroxisomal (FAOXC102C103x)
   O2 + 4,7-Decadienoyl Coenzyme A -> H2O2 + 2,4,7-Decatrienoyl Coenzyme A  (peroxisome)
   Genes: ACOX1
   Evidence: PMID 18536048, 17458872

244. Fatty Acid Beta Oxidation (C10:3->C10:2), Peroxisomal (FAOXC103C102x)
   H+ + NADPH + 2,4,7-Decatrienoyl Coenzyme A -> NADP+ + 3,7-Decadienoyl Coenzyme A  (peroxisome)
   Genes: DECR2
   Evidence: PMID 11514237

245. Isomerization (C10:2), Peroxisomal (FAOXC102x)
   3,7-Decadienoyl Coenzyme A -> 2,7-Decadienoyl Coenzyme A  (peroxisome)
   Genes: ECI2 or EHHADH
   Evidence: PMID 2303409, 10419495

246. Fatty Acid Beta Oxidation (C10:2->C8:1), Peroxisomal (FAOXC102C81x)
   CoA + H2O + NAD+ + 2,7-Decadienoyl Coenzyme A -> acetyl-CoA + H+ + NADH + 5-Octenoyl Coenzyme A  (peroxisome)
   Genes: HSD17B4 and ACAA1 and EHHADH
   Evidence: PMID 20558530

247. Fatty Acid Beta Oxidation (C8:1->C6:1), Peroxisomal (FAOXC81C61x)
   CoA + H2O + NAD+ + O2 + 5-Octenoyl Coenzyme A -> acetyl-CoA + H+ + H2O2 + NADH + 3-Hexenoyl Coenzyme A  (peroxisome)
   Genes: HSD17B4 and ACAA1 and EHHADH and ACOX1
   Evidence: PMID 20558530

248. Isomerization (C6:1), Peroxisomal (FAOXC61x)
   3-Hexenoyl Coenzyme A -> (2E)-hexenoyl-CoA  (peroxisome)
   Genes: ECI2 or EHHADH
   Evidence: PMID 2303409, 10419495

249. Fatty Acid Beta Oxidation (C6:1->C4:0), Peroxisomal (FAOXC61C4x)
   (2E)-hexenoyl-CoA + CoA + H2O + NAD+ -> acetyl-CoA + butyryl-CoA + H+ + NADH  (peroxisome)
   Genes: HSD17B4 and ACAA1 and EHHADH
   Evidence: PMID 20064629

250. Fatty Acid Beta Oxidation (C22:5->C22:6), Peroxisomal (FAOXC225C226x)
   (4Z,7Z,10Z,13Z,16Z)-docosapentaenoyl-CoA + O2 -> H2O2 + 2,4,7,10,13,16-Docosahexenoyl Coenzyme A  (peroxisome)
   Genes: ACOX1
   Evidence: PMID 18536048, 17458872

251. Fatty Acid Beta Oxidation (C22:6->C22:5), Peroxisomal (FAOXC226C225x)
   H+ + NADPH + 2,4,7,10,13,16-Docosahexenoyl Coenzyme A -> NADP+ + 3,7,10,13,16-Docosapentenoyl Coenzyme A  (peroxisome)
   Genes: DECR2
   Evidence: PMID 11514237

252. Isomerization (C22:5), Peroxisomal (FAOXC225x)
   3,7,10,13,16-Docosapentenoyl Coenzyme A -> 2,7,10,13,16-Docosapentenoyl Coenzyme A  (peroxisome)
   Genes: ECI2 or EHHADH
   Evidence: PMID 2303409, 10419495

253. Fatty Acid Beta Oxidation (C22:5->C20:4), Peroxisomal (FAOXC225C204x)
   CoA + H2O + NAD+ + 2,7,10,13,16-Docosapentenoyl Coenzyme A -> acetyl-CoA + H+ + NADH + 5,8,11,14-Eicosatetraenoyl Coenzyme A  (peroxisome)
   Genes: HSD17B4 and ACAA1 and EHHADH
   Evidence: PMID 20064629

254. Fatty Acid Beta Oxidation (C20:4->C20:5), Peroxisomal (FAOXC204C205x)
   O2 + 5,8,11,14-Eicosatetraenoyl Coenzyme A -> H2O2 + 2,5,8,11,14-Eicosapentaenoyl Coenzyme A  (peroxisome)
   Genes: ACOX1
   Evidence: PMID 18536048, 17458872

255. Fatty Acid Beta Oxidation (C20:5->C18:4), Peroxisomal (FAOXC205C184x)
   CoA + H2O + NAD+ + 2,5,8,11,14-Eicosapentaenoyl Coenzyme A -> acetyl-CoA + H+ + NADH + 3,6,9,12-Octadecatetraenoyl Coenzyme A  (peroxisome)
   Genes: HSD17B4 and ACAA1 and EHHADH
   Evidence: PMID 20064629

256. Isomerization (C18:4), Peroxisomal (FAOXC184x)
   3,6,9,12-Octadecatetraenoyl Coenzyme A -> 2,6,9,12-Octadecatetraenoyl Coenzyme A  (peroxisome)
   Genes: ECI2 or EHHADH
   Evidence: PMID 2303409, 10419495

257. Fatty Acid Beta Oxidation (C18:4->C16:3), Peroxisomal (FAOXC184C163x)
   CoA + H2O + NAD+ + 2,6,9,12-Octadecatetraenoyl Coenzyme A -> acetyl-CoA + H+ + NADH + 4,7,10-Hexadecatrienoyl Coenzyme A  (peroxisome)
   Genes: HSD17B4 and ACAA1 and EHHADH
   Evidence: PMID 20064629

258. Fatty Acid Beta Oxidation (C16:3->C16:4), Peroxisomal (FAOXC163C164x)
   O2 + 4,7,10-Hexadecatrienoyl Coenzyme A -> H2O2 + 2,4,7,10-Hexadecatetraenoyl Coenzyme A  (peroxisome)
   Genes: ACOX1
   Evidence: PMID 18536048, 17458872

259. Fatty Acid Beta Oxidation (C16:4->C16:3), Peroxisomal (FAOXC164C163x)
   H+ + NADPH + 2,4,7,10-Hexadecatetraenoyl Coenzyme A -> NADP+ + 3,7,10-Hexadecatrienoyl Coenzyme A  (peroxisome)
   Genes: DECR2
   Evidence: PMID 11514237

260. Isomerization (C16:3), Peroxisomal (FAOXC163x)
   3,7,10-Hexadecatrienoyl Coenzyme A -> 2,7,10-Hexadecatrienoyl Coenzyme A  (peroxisome)
   Genes: ECI2 or EHHADH
   Evidence: PMID 2303409, 10419495

261. Fatty Acid Beta Oxidation (C16:3->C14:2), Peroxisomal (FAOXC163C142x)
   CoA + H2O + NAD+ + 2,7,10-Hexadecatrienoyl Coenzyme A -> acetyl-CoA + H+ + NADH + 5,8-Tetradecadienoyl Coenzyme A  (peroxisome)
   Genes: HSD17B4 and ACAA1 and EHHADH
   Evidence: PMID 20558530

262. Fatty Acid Beta Oxidation (C14:2->C12:2), Peroxisomal (FAOXC142C122x)
   CoA + H2O + NAD+ + O2 + 5,8-Tetradecadienoyl Coenzyme A -> acetyl-CoA + H+ + H2O2 + NADH + 3,6-Dodecadienoyl Coenzyme A  (peroxisome)
   Genes: HSD17B4 and ACAA1 and EHHADH and ACOX1
   Evidence: PMID 20558530

263. Isomerization (C12:2), Peroxisomal (FAOXC122x)
   3,6-Dodecadienoyl Coenzyme A -> 2,6-Dodecadienoyl Coenzyme A  (peroxisome)
   Genes: ECI2 or EHHADH
   Evidence: PMID 2303409, 10419495

264. Fatty Acid Beta Oxidation (C12:2->C10:1), Peroxisomal (FOAXC122C101x)
   CoA + H2O + NAD+ + 2,6-Dodecadienoyl Coenzyme A -> 4-cis-decenoyl-CoA + acetyl-CoA + H+ + NADH  (peroxisome)
   Genes: HSD17B4 and ACAA1 and EHHADH
   Evidence: PMID 20558530

265. RE1519X, EC 1.3.99.13
   4-cis-decenoyl-CoA + FAD -> 2-trans-4-cis-decadienoyl-CoA + FADH2  (peroxisome)
   Genes: ACOX3 or ACOX1
   Evidence: PMID 10407780, 11356167, 8973539

266. Fatty Acid Beta Oxidation (C10:2->C10:1), Peroxisomal (FAOXC102C101x)
   2-trans-4-cis-decadienoyl-CoA + H+ + NADPH -> NADP+ + trans-3-decenoyl-CoA  (peroxisome)
   Genes: DECR2
   Evidence: PMID 11514237

267. Fatty Acid Beta Oxidation (C10:1->C10:2), Peroxisomal (FAOXC101C102x)
   4-cis-decenoyl-CoA + O2 -> 2-trans-4-cis-decadienoyl-CoA + H2O2  (peroxisome)
   Genes: ACOX1
   Evidence: PMID 18536048, 17458872

268. Beta Oxidation of Long Chain Fatty Acid (FAOXC246226x), EC 4.2.1.74
   (6Z,9Z,12Z,15Z,18Z,21Z)-tetracosahexaenoyl-CoA + CoA + H2O + NAD+ + O2 -> (4Z,7Z,10Z,13Z,16Z,19Z)-docosahexaenoyl-CoA + acetyl-CoA + H+ + H2O2 + NADH  (peroxisome)
   Genes: (HSD17B4 and ACAA1 and ACOX1) or (ACAA1 and EHHADH and ACOX1)

269. Beta Oxidation of Long Chain Fatty Acid (FAOXC226205x), EC 4.2.1.74
   (4Z,7Z,10Z,13Z,16Z,19Z)-docosahexaenoyl-CoA + CoA + H2O + NAD+ -> acetyl-CoA + H+ + NADH + (5Z,8Z,11Z,14Z,17Z)-eicosapentaenoyl-CoA  (peroxisome)
   Genes: (HSD17B4 and ACAA1 and ACOX1) or (ACAA1 and EHHADH and ACOX1)

270. Beta Oxidation of Long Chain Fatty Acid (FAOXC260240x), EC 4.2.1.74
   CoA + H2O + hexacosanoyl-CoA + NAD+ + O2 -> acetyl-CoA + H+ + H2O2 + NADH + tetracosanoyl-CoA  (peroxisome)
   Genes: (HSD17B4 and ACAA1 and ACOX1) or (ACAA1 and EHHADH and ACOX1)

271. Beta Oxidation of Long Chain Fatty Acid (FAOXC240200x), EC 4.2.1.74
   2 CoA + 2 H2O + 2 NAD+ + 2 O2 + tetracosanoyl-CoA -> 2 acetyl-CoA + eicosanoyl-CoA + 2 H+ + 2 H2O2 + 2 NADH  (peroxisome)
   Genes: (HSD17B4 and ACAA1 and ACOX1) or (ACAA1 and EHHADH and ACOX1)

272. Beta Oxidation of Long Chain Fatty Acid (FAOXC200180x), EC 4.2.1.74
   CoA + eicosanoyl-CoA + H2O + NAD+ + O2 -> acetyl-CoA + H+ + H2O2 + NADH + stearoyl-CoA  (peroxisome)
   Genes: (HSD17B4 and ACAA1 and ACOX1) or (ACAA1 and EHHADH and ACOX1)

273. Beta Oxidation of Long Chain Fatty Acid (FAOXC180x), EC 2.3.1.16
   CoA + H2O + NAD+ + O2 + stearoyl-CoA -> acetyl-CoA + H+ + H2O2 + NADH + palmitoyl-CoA  (peroxisome)
   Genes: (HSD17B4 and ACAA1 and ACOX1) or (ACAA1 and EHHADH and ACOX1)

274. Beta Oxidation of Long Chain Fatty Acid (FAOXC16080x), EC 4.2.1.74
   4 CoA + 4 H2O + 4 NAD+ + 4 O2 + palmitoyl-CoA -> 4 acetyl-CoA + 4 H+ + 4 H2O2 + 4 NADH + octanoyl-CoA  (peroxisome)
   Genes: (HSD17B4 and ACAA1 and ACOX1) or (ACAA1 and EHHADH and ACOX1)

275. Palmitoyl Coenzyme A:L-Carnitine O-Palmitoyltransferase (r0437), EC 2.3.1.21
   L-carnitine + palmitoyl-CoA <-> CoA + L-palmitoylcarnitine  (peroxisome)
   Genes: CPT2 and CPT1A
   Evidence: PMID 1735445, 1988962, 2355017, 6361812, 7892212

276. Fatty Acid Beta Oxidation (C16->C14), Peroxisomal (FAOXC16C14x)
   CoA + H2O + NAD+ + O2 + palmitoyl-CoA -> acetyl-CoA + H+ + H2O2 + myristoyl-CoA + NADH  (peroxisome)
   Genes: HSD17B4 and ACAA1 and EHHADH and ACOX1
   Evidence: PMID 11411544, 7876265

277. Fatty Acid Beta Oxidation (C14->C12), Peroxisomal (FAOXC14C12x)
   CoA + H2O + myristoyl-CoA + NAD+ + O2 -> acetyl-CoA + H+ + H2O2 + lauroyl-CoA + NADH  (peroxisome)
   Genes: HSD17B4 and ACAA1 and EHHADH and ACOX1
   Evidence: PMID 11411544

278. Fatty Acid Beta Oxidation (C12->C10), Peroxisomal (FAOXC12C10x)
   CoA + H2O + lauroyl-CoA + NAD+ + O2 -> acetyl-CoA + decanoyl-CoA + H+ + H2O2 + NADH  (peroxisome)
   Genes: HSD17B4 and ACAA1 and EHHADH and ACOX1
   Evidence: PMID 11411544

279. Fatty Acid Beta Oxidation (C10->C8), Peroxisomal (FAOXC10C8x)
   CoA + decanoyl-CoA + H2O + NAD+ + O2 -> acetyl-CoA + H+ + H2O2 + NADH + octanoyl-CoA  (peroxisome)
   Genes: HSD17B4 and ACAA1 and EHHADH and ACOX1
   Evidence: PMID 11411544

280. Fatty Acid Beta Oxidation (C24->C22), Peroxisomal (FAOXC24C22x)
   CoA + H2O + NAD+ + O2 + tetracosanoyl-CoA -> acetyl-CoA + docosanoyl-CoA + H+ + H2O2 + NADH  (peroxisome)
   Genes: HSD17B4 and ACAA1 and EHHADH and ACOX1

281. Fatty Acid Beta Oxidation (C22->C20), Peroxisomal (FAOXC22C20x)
   CoA + docosanoyl-CoA + H2O + NAD+ + O2 -> acetyl-CoA + eicosanoyl-CoA + H+ + H2O2 + NADH  (peroxisome)
   Genes: HSD17B4 and ACAA1 and EHHADH and ACOX1
   Evidence: PMID 11124748

282. Transport into the Mitochondria (Carnitine) (HEXCCRNt)
   hexacosanoylcarnitine [cytosol] <-> hexacosanoylcarnitine [mitochondria]
   Genes: SLC25A20

283. Heptadecanoate Transport into the Mitochondria (HPDCACRNt), EC 1.1.1.88
   heptadecanoylcarnitine [cytosol] <-> heptadecanoylcarnitine [mitochondria]
   Genes: SLC25A20
   Evidence: PMID 14598172

284. Lecithin-Cholesterol Acyltransferase (LCAT1e), EC 2.3.1.43
   cholesterol + PC-LD pool -> cholesterol-ester pool + 2-lysolecithin pool  (extracellular)
   Genes: LCAT
   Evidence: PMID 11435418, 11966470

285. Transport into the Mitochondria (Carnitine) (LGNCCRNt)
   tetracosanoylcarnitine [cytosol] <-> tetracosanoylcarnitine [mitochondria]
   Genes: SLC25A20

286. Transport into the Mitochondria (Carnitine) (LNELDCCRNt), EC 4.4.1.5
   (6Z,9Z)-octadecadienoylcarnitine [cytosol] <-> (6Z,9Z)-octadecadienoylcarnitine [mitochondria]
   Genes: SLC25A20

287. Transport into the Mitochondria (Carnitine) (LNLCCRNt)
   linoleic-carnitine [cytosol] <-> linoleic-carnitine [mitochondria]
   Genes: SLC25A20

288. Transport into the Mitochondria (Carnitine) (LNLNCGCRNt)
   gamma-linolenoylcarnitine [cytosol] <-> gamma-linolenoylcarnitine [mitochondria]
   Genes: SLC25A20

289. Malonyl Coenzyme A-Acp Transacylase, Mitochondrial (MCOATAm), EC 2.3.1.39
   malonyl-CoA + [ACP] <-> CoA + malonyl-[ACP]  (mitochondria)
   Genes: MCAT
   Evidence: PMID 12882974

290. Transport into the Mitochondria (Carnitine) (NRVNCCRNt), EC 1.14.13.39
   (15Z)-tetracosenoylcarnitine [cytosol] <-> (15Z)-tetracosenoylcarnitine [mitochondria]
   Genes: SLC25A20

291. Transport into the Cytosol from Peroxisome (Carnitine) (PCRNtc)
   O-propanoylcarnitine [peroxisome] -> O-propanoylcarnitine [cytosol]
   Evidence: PMID 7654220

292. Transport into the Mitochondria from Cytosol (Carnitine) (PCRNtm)
   O-propanoylcarnitine [cytosol] <-> O-propanoylcarnitine [mitochondria]
   Genes: SLC25A20
   Evidence: PMID 7654220

293. Pentadecanoate Transport into the Mitochondria (PTDCACRNt), EC 4.2.1.17
   pentadecanoylcarnitine [cytosol] <-> pentadecanoylcarnitine [mitochondria]
   Genes: SLC25A20
   Evidence: PMID 14598172

294. Transport into the Mitochondria (Carnitine) (STRDNCCRNt), EC 2.4.99.7
   (6Z,9Z,12Z,15Z)-octadecatetraenoylcarnitine [cytosol] <-> (6Z,9Z,12Z,15Z)-octadecatetraenoylcarnitine [mitochondria]
   Genes: SLC25A20

295. Transport into the Mitochondria (Carnitine) (TETPENT3CRNt)
   (9Z,12Z,15Z,18Z,21Z)-tetracosapentaenoylcarnitine [cytosol] <-> (9Z,12Z,15Z,18Z,21Z)-tetracosapentaenoylcarnitine [mitochondria]
   Genes: SLC25A20

296. Transport into the Mitochondria (Carnitine) (TETPENT6CRNt), EC 3.6.1.15
   (6Z,9Z,12Z,15Z,18Z)-tetracosapentaenoylcarnitine [cytosol] <-> (6Z,9Z,12Z,15Z,18Z)-tetracosapentaenoylcarnitine [mitochondria]
   Genes: SLC25A20

297. Transport into the Mitochondria (Carnitine) (TETTET6CRNt)
   (9Z,12Z,15Z,18Z)-tetracosatetraenoylcarnitine [cytosol] <-> (9Z,12Z,15Z,18Z)-tetracosatetraenoylcarnitine [mitochondria]
   Genes: SLC25A20

298. Transport into the Mitochondria (Carnitine) (TMNDNCCRNt), EC 1.11.1.7
   (5Z,8Z,11Z,14Z,17Z)-eicosapentaenoylcarnitine [cytosol] <-> (5Z,8Z,11Z,14Z,17Z)-eicosapentaenoylcarnitine [mitochondria]
   Genes: SLC25A20

299. Transport into the Mitochondria (Carnitine) (TTDCRNt), EC 2.7.1.28
   tetradecenoylcarnitine(5) [cytosol] <-> tetradecenoylcarnitine(5) [mitochondria]
   Genes: SLC25A20

300. Long-Chain-Fatty-Acid---Coa Ligase (r1251), EC 6.2.1.3
   ATP + CoA + palmitolate -> AMP + PPi + (2E)-hexadecenoyl-CoA  (endoplasmic reticulum)
   Genes: SLC27A2 or ACSL1 or ACSL5 or ACSBG2 or ACSL3 or ACSL4 or ACSL6 or ENSBTAG00000049278
   Evidence: PMID 8584017

301. Long-Chain-Fatty-Acid---Coa Ligase (r1253), EC 6.2.1.3
   ATP + CoA + 8 H+ + stearidonic acid -> AMP + PPi + stearoyl-CoA  (endoplasmic reticulum)
   Genes: SLC27A2 or ACSL1 or ACSL5 or ACSBG2 or ACSL3 or ACSL4 or ACSL6 or ENSBTAG00000049278
   Evidence: PMID 8584017

302. Long-Chain-Fatty-Acid---Coa Ligase (r1259), EC 6.2.1.3
   ATP + CoA + linolenate -> AMP + gamma-linolenoyl-CoA + PPi  (endoplasmic reticulum)
   Genes: SLC27A2 or ACSL1 or ACSL5 or ACSBG2 or ACSL3 or ACSL4 or ACSL6 or ENSBTAG00000049278
   Evidence: PMID 8584017

303. RE3103R, EC 3.3.2.9
   gamma-linolenoyl-CoA + H+ + malonyl-CoA -> CO2 + CoA + 3-oxo-dihomo-gamma-linolenoyl-CoA  (endoplasmic reticulum)
   Genes: ELOVL2 or ELOVL5 or ELOVL6
   Evidence: PMID 10970790

304. Long-Chain-Acyl Coenzyme A Dehydrogenase (r1481), EC 2.3.1.86
   3-oxooleoyl-CoA + CoA -> acetyl-CoA + palmitoleoyl-CoA  (mitochondria)
   Genes: (ACAA2 and HADHB) or (HADHB and ACAA1)

305. 3-Hydroxyacyl Coenzyme A Dehydrogenase (RE0512C), EC 1.1.1.35
   NAD+ + (3S)-3-hydroxylinoleoyl-CoA <-> H+ + NADH + 3-oxolinoleoyl-CoA  (cytosol)
   Evidence: PMID 7846063

306. Long-Chain-Fatty-Acid- Coenzyme A Ligase (RE1514M), EC 6.2.1.3
   ATP + CoA + linoleate <-> AMP + linoleoyl-CoA + PPi  (mitochondria)
   Genes: ACSL1 or ACSL5 or ACSL3 or ACSL4 or ACSL6
   Evidence: PMID 10479480, 10675551, 11707336, 9784915

307. Beta Oxidation of Fatty Acid (FAOXC182806m), EC 4.2.1.74
   5 CoA + 3 FAD + 5 H2O + linoleoyl-CoA + 5 NAD+ -> 5 acetyl-CoA + 3 FADH2 + 5 H+ + 5 NADH + octanoyl-CoA  (mitochondria)
   Genes: ACADS or ACADM

308. Fatty Acid Beta Oxidation (C18:2->C16:2), Mitochondrial (FAOXC182C162m)
   CoA + FAD + H2O + linoleoyl-CoA + NAD+ -> acetyl-CoA + FADH2 + H+ + NADH + 7,10-Hexadecadienoyl Coenzyme A  (mitochondria)
   Genes: ACADVL and HADHB and HADHA

309. Fatty Acid Beta Oxidation (C16:2->C14:2), Mitochondrial (FAOXC162C142m)
   CoA + FAD + H2O + NAD+ + 7,10-Hexadecadienoyl Coenzyme A -> acetyl-CoA + FADH2 + H+ + NADH + 5,8-Tetradecadienoyl Coenzyme A  (mitochondria)
   Genes: ACADVL and HADHB and HADHA
   Evidence: PMID 20195903, 20490924

310. Fatty Acid Beta Oxidation (C18:2->C18:2Oh), Mitochondrial (FAOXC182C182OHm)
   FAD + H2O + linoleoyl-CoA -> FADH2 + 3-Hydroxyoctadecadienoyl Coenzyme A  (mitochondria)
   Genes: ACADVL and HADHA
   Evidence: PMID 9510849

311. Transport of 3-Hydroxyoctadecadienoyl Coenzyme A from Mitochondria into Cytosol (OCTDEC2ACBP)
   3-Hydroxyoctadecadienoyl Coenzyme A [mitochondria] <-> 3-Hydroxyoctadecadienoyl Coenzyme A [cytosol]
   Genes: DBI
   Evidence: PMID 20511713, 11859412, 16908521, 8001684

312. Long-Chain-Fatty-Acid- Coenzyme A Ligase (RE1514X), EC 6.2.1.3
   ATP + CoA + linoleate <-> AMP + linoleoyl-CoA + PPi  (peroxisome)
   Genes: SLC27A2 or ACSL1 or ACSL5 or ACSL3 or ACSL4 or ACSL6
   Evidence: PMID 10479480, 10675551, 11707336, 9784915

313. Palmitoyl Coenzyme A:L-Carnitine O-Palmitoyltransferase (r0440), EC 2.3.1.21
   L-carnitine + linoleoyl-CoA -> CoA + linoleic-carnitine  (peroxisome)
   Genes: CPT2 and CPT1A
   Evidence: PMID 1735445, 1988962, 2355017, 6361812, 7892212

314. RE1516X, EC 1.3.99.13
   FAD + linoleoyl-CoA <-> FADH2 + trans,cis,cis-2,9,12-octadecatrienoyl-CoA  (peroxisome)
   Genes: ACOX3 or ACOX1
   Evidence: PMID 10407780, 11356167, 8973539

315. RE1517X, EC 1.3.99.13
   cis,cis-palmito-7,10-dienoyl-CoA + FAD <-> FADH2 + trans,cis,cis-2,7,10-hexadecatrienoyl-CoA  (peroxisome)
   Genes: ACOX3 or ACOX1
   Evidence: PMID 10407780, 11356167, 8973539

316. RE1518X, EC 1.3.99.13
   cis,cis-myristo-5,8-dienoyl-CoA + FAD <-> FADH2 + trans-2-cis,cis-5,8-tetradecatrienoyl-CoA  (peroxisome)
   Genes: ACOX3 or ACOX1
   Evidence: PMID 10407780, 11356167, 8973539

317. 3-Hydroxyacyl Coenzyme A Dehydrogenase (RE1525C), EC 1.1.1.35
   NAD+ + (3S)-3-hydroxy-cis,cis-palmito-7,10-dienoyl-CoA <-> H+ + NADH + 3-oxo-cis,cis-7,10-hexadecadienoyl-CoA  (cytosol)
   Evidence: PMID 10407780, 7775433

318. 3-Hydroxyacyl Coenzyme A Dehydrogenase (RE1526C), EC 1.1.1.35
   NAD+ + 3(S)-hydroxy-(5Z,8Z)-tetradecadienoyl-CoA <-> H+ + NADH + 3-oxo-cis,cis-5,8-tetradecadienoyl-CoA  (cytosol)
   Evidence: PMID 11451959

319. 3-Hydroxyacyl Coenzyme A Dehydrogenase (RE1527C), EC 1.1.1.35
   NAD+ + (3S)-3-hydroxydodec-cis-6-enoyl-CoA <-> H+ + NADH + 3-oxolaur-6-cis-enoyl-CoA  (cytosol)
   Evidence: PMID 11451959

320. 3-Hydroxyacyl Coenzyme A Dehydrogenase (RE2908C), EC 1.1.1.35
   NAD+ + (S)-3-hydroxypalmitoleoyl-CoA <-> H+ + NADH + 3-oxopalmitoleoyl-CoA  (cytosol)
   Evidence: PMID 11427448, 7923814, 8319713, 9920399

321. 3-Hydroxyacyl Coenzyme A Dehydrogenase (RE2909C), EC 1.1.1.35
   NAD+ + cis-(3S)-hydroxytetradec-7-enoyl-CoA <-> H+ + NADH + 3-oxomyrist-7-enoyl-CoA  (cytosol)
   Evidence: PMID 11427448, 7923814, 8319713, 9920399

322. 3-Hydroxyacyl Coenzyme A Dehydrogenase (RE2910C), EC 1.1.1.35
   NAD+ + 3(S)-3-Hydroxydodecen-(5Z)-Oyl Coenzyme A <-> H+ + NADH + 3-Oxolaur-Cis-5-Enoyl Coenzyme A  (cytosol)
   Evidence: PMID 11427448

323. Long-Chain-Fatty-Acid- Coenzyme A Ligase (RE2912M), EC 6.2.1.3
   ATP + CoA + palmitolate -> AMP + palmitoleoyl-CoA + PPi  (mitochondria)
   Genes: ACSL1 or ACSL5 or ACSL3 or ACSL4 or ACSL6
   Evidence: PMID 10479480, 9784915

324. Long-Chain-Fatty-Acid- Coenzyme A Ligase (RE2912X), EC 6.2.1.3
   ATP + CoA + palmitolate -> AMP + palmitoleoyl-CoA + PPi  (peroxisome)
   Genes: SLC27A2 or ACSL1 or ACSL5 or ACSL3 or ACSL4 or ACSL6
   Evidence: PMID 10479480, 9784915

325. RE2913X, EC 1.3.99.3
   FAD + palmitoleoyl-CoA <-> FADH2 + trans,cis-hexadeca-2,9-dienoyl-CoA  (peroxisome)
   Genes: ACOX3 or ACOX1
   Evidence: PMID 1047780, 11135616, 8973539

326. RE2914X, EC 1.3.99.3
   (7Z)-tetradecenoyl-CoA + FAD <-> FADH2 + trans,cis-myristo-2,7-dienoyl-CoA  (peroxisome)
   Genes: ACOX3 or ACOX1
   Evidence: PMID 1047780, 11135616, 8973539

327. RE2915M, EC 1.3.99.3
   FADH2 + Trans,Cis-Dodeca-2,5-Dienoyl Coenzyme A <-> (5Z)-dodecenoyl-CoA + FAD  (mitochondria)
   Genes: ACADL or ACADSB or ACADM or ACOX1
   Evidence: PMID 1047780, 11135616, 8973539

328. RE2915X, EC 1.3.99.3
   FADH2 + Trans,Cis-Dodeca-2,5-Dienoyl Coenzyme A <-> (5Z)-dodecenoyl-CoA + FAD  (peroxisome)
   Genes: ACOX3 or ACOX1
   Evidence: PMID 1047780, 11135616, 8973539

329. Enoyl Coenzyme A Hydratase (RE2921M), EC 4.2.1.17
   H2O + Trans,Cis-Dodeca-2,5-Dienoyl Coenzyme A <-> 3(S)-3-Hydroxydodecen-(5Z)-Oyl Coenzyme A  (mitochondria)
   Genes: HADHB or HADHA or ENSBTAG00000017710 or EHHADH
   Evidence: PMID 10407780, 7923814, 9568246, 9920399

330. 3-Hydroxyacyl Coenzyme A Dehydrogenase (RE2910M), EC 1.1.1.35
   NAD+ + 3(S)-3-Hydroxydodecen-(5Z)-Oyl Coenzyme A <-> H+ + NADH + 3-Oxolaur-Cis-5-Enoyl Coenzyme A  (mitochondria)
   Genes: HADH or HSD17B4 or HADHB or HADHA or HSD17B10 or EHHADH or ENSBTAG00000039406
   Evidence: PMID 11427448

331. Enoyl Coenzyme A Hydratase (RE2921X), EC 4.2.1.17
   H2O + Trans,Cis-Dodeca-2,5-Dienoyl Coenzyme A <-> 3(S)-3-Hydroxydodecen-(5Z)-Oyl Coenzyme A  (peroxisome)
   Genes: EHHADH
   Evidence: PMID 10407780, 7923814, 9568246, 9920399

332. 3-Hydroxyacyl Coenzyme A Dehydrogenase (RE2910X), EC 1.1.1.35
   NAD+ + 3(S)-3-Hydroxydodecen-(5Z)-Oyl Coenzyme A <-> H+ + NADH + 3-Oxolaur-Cis-5-Enoyl Coenzyme A  (peroxisome)
   Genes: HSD17B4 or EHHADH
   Evidence: PMID 11427448

333. Acyl Coenzyme A Oxidase (RE2998M), EC 1.3.3.6
   cis,cis-myristo-5,8-dienoyl-CoA + O2 -> H2O2 + trans-2-cis,cis-5,8-tetradecatrienoyl-CoA  (mitochondria)
   Genes: ACOX1
   Evidence: PMID 10407780, 7775433

334. Dodecenoyl Coenzyme A Isomerase (RE2999M), EC 5.3.3.8
   trans-2-cis,cis-5,8-tetradecatrienoyl-CoA <-> (3E,5Z,8Z)-Tetradecatrienoyl Coenzyme A  (mitochondria)
   Genes: ECI1 or ECI2 or EHHADH
   Evidence: PMID 10407780, 7775433

335. RE3000M, EC 2.3.1.16
   (3E,5Z,8Z)-Tetradecatrienoyl Coenzyme A <-> Trans-2-Cis,Cis-4,8-Tetradecatrienoyl Coenzyme A  (mitochondria)
   Genes: ECH1
   Evidence: PMID 10407780, 7775433